A KEGG organism pathway
Organism: Sarcophilus harrisii (Tasmanian devil) (Eukaryotes > Animals > Mammals > other Metatheria)
The steps and any description are KEGG's general ones. This genome's genes are matched to them by orthology.

## Interactions and regulation (reference wiring, genes placed by orthology)
* Retinoate/9-cis-Retinoic acid has lost its interaction with the complex of RXRA/RXRB/RXRG + RARB.
* TP53 has lost its interaction with CDKN1A, GADD45B/GADD45G/GADD45A, BAK1, DDB2 and POLK.
* 100919671 [CYC]/111721251 [CYC] has lost its interaction with CASP9.
* CASP9 has lost its interaction with CASP3/100922757 [CASP3].
* APAF1 has lost its interaction with CASP9.
* E2F1/E2F2/E2F3 dissociates from RB1.
* The complex of MAX + MYC induces expression of the complex of CDK4/CDK6 + CCND1 and CKS1B/100915745 [CKS1].
* The complex of MAX + MYC inhibits ZBTB17.
* CKS1B/100915745 [CKS1] activates SKP2.
* SKP2 inhibits CDKN1B.
* CDKN1B inhibits the complex of CCNE1/CCNE2 + CDK2.
* The complex of CCNE1/CCNE2 + CDK2 phosphorylates RB1.
* The complex of CDK4/CDK6 + CCND1 phosphorylates RB1.
* LAMC1 group (LAMC1, LAMB1, LAMA2, LAMA1, FN1, COL4A3, COL4A4, COL4A2, COL4A1, COL4A5, LAMA5, LAMA3, LAMA4, LAMB3, LAMB4, LAMC2, LAMC3, 100931469 [LAMB2], 111719421 [LAMB2]) activates the complex of ITGB1 + ITGA2B group (ITGA2B, ITGA2, ITGA3, ITGA6, ITGAV).
* The complex of ITGB1 + ITGA2B group activates PTK2.
* PTK2 activates PIK3CB group (PIK3CB, PIK3CA, PIK3CD, PIK3R1, PIK3R2, PIK3R3).
* PIK3CB group is linked to AKT3/AKT1/AKT2 via Phosphatidylinositol-3,4,5-trisphosphate.
* AKT3/AKT1/AKT2 activates CHUK/IKBKB/IKBKG by phosphorylation.
* CHUK/IKBKB/IKBKG phosphorylates NFKBIA.
* NFKBIA dissociates from NFKB1/RELA.
* NFKB1/RELA induces expression of CCND1, XIAP group (XIAP, BIRC7, 100914028 [BIRC2_3], 100933131 [BIRC2_3]), BCL2L1, TRAF1 group (TRAF1, TRAF2, TRAF3, TRAF6, TRAF4, TRAF5), PTGS2 and NOS2.
* PTEN has lost its interaction with Phosphatidylinositol-3,4,5-trisphosphate.

## Genes
* AKT3 (100913262): RAC-gamma serine/threonine-protein kinase [K04456; EC 2.7.11.1]
* CHUK (100913624): inhibitor of nuclear factor kappa-B kinase subunit alpha isoform X1 [K04467; EC 2.7.11.10]
* ITGB1 (100913968): integrin beta-1 isoform X1 [K05719]
* 100914028: baculoviral IAP repeat-containing protein 2 isoform X1 [K16060]
* RB1 (100914196): retinoblastoma-associated protein [K06618]
* RXRB (100914649): retinoic acid receptor RXR-beta isoform X2 [K08525]
* SKP2 (100915218): S-phase kinase-associated protein 2 [K03875]
* BCL2L1 (100915548): bcl-2-like protein 1 isoform X1 [K04570]
* 100915745: uncharacterized protein LOC100915745 [K02219]
* DDB2 (100916232): DNA damage-binding protein 2 [K10140]
* BAK1 (100916731): bcl-2 homologous antagonist/killer isoform X2 [K14021]
* COL4A3 (100917328): collagen alpha-3(IV) chain [K06237]
* CCND1 (100917462): G1/S-specific cyclin-D1 [K04503]
* COL4A4 (100917586): collagen alpha-4(IV) chain [K06237]
* CKS1B (100917592): cyclin-dependent kinases regulatory subunit 1 [K02219]
* NFKB1 (100917619): nuclear factor NF-kappa-B p105 subunit isoform X1 [K02580]
* AKT1 (100917987): RAC-alpha serine/threonine-protein kinase [K04456; EC 2.7.11.1]
* BIRC7 (100918596): LOW QUALITY PROTEIN: baculoviral IAP repeat-containing protein 7 [K16061]
* MAX (100919026): protein max isoform X5 [K04453]
* NFKBIA (100919027): LOW QUALITY PROTEIN: NF-kappa-B inhibitor alpha [K04734]
* 100919671: cytochrome c 2 [K08738]
* GADD45B (100920439): growth arrest and DNA damage-inducible protein GADD45 beta [K04402]
* CCNE1 (100920942): G1/S-specific cyclin-E1 [K06626]
* LAMC1 (100921255): laminin subunit gamma-1 [K05635]
* MYC (100921308): myc proto-oncogene protein [K04377]
* LAMC2 (100921523): laminin subunit gamma-2 [K06246]
* E2F2 (100921594): transcription factor E2F2 [K09389]
* TRAF6 (100922331): TNF receptor-associated factor 6 [K03175; EC 2.3.2.27]
* TP53 (100922473): cellular tumor antigen p53 isoform X1 [K04451]
* CASP3 (100922500): caspase-3 [K02187; EC 3.4.22.56]
* 100922757: caspase-3-like [K02187; EC 3.4.22.56]
* LAMB3 (100922990): LOW QUALITY PROTEIN: laminin subunit beta-3 [K06244]
* COL4A2 (100923249): collagen alpha-2(IV) chain [K06237]
* COL4A1 (100923506): collagen alpha-1(IV) chain [K06237]
* POLK (100923657): DNA polymerase kappa isoform X1 [K03511; EC 2.7.7.7]
* FHIT (100923843): bis(5'-adenosyl)-triphosphatase [K01522; EC 3.6.1.29]
* CDK6 (100924154): cyclin-dependent kinase 6 [K02091; EC 2.7.11.22]
* CCNE2 (100924454): G1/S-specific cyclin-E2 isoform X1 [K06626]
* LAMA2 (100924495): laminin subunit alpha-2 isoform X4 [K05637]
* LAMA5 (100924531): laminin subunit alpha-5 [K06240]
* PIK3R1 (100924976): phosphatidylinositol 3-kinase regulatory subunit alpha isoform X2 [K02649]
* AKT2 (100925440): RAC-beta serine/threonine-protein kinase [K04456; EC 2.7.11.1]
* LAMA1 (100925578): laminin subunit alpha-1 [K05637]
* CDK2 (100925631): cyclin-dependent kinase 2 isoform X4 [K02206; EC 2.7.11.22]
* LAMA4 (100926054): laminin subunit alpha-4 isoform X1 [K06241]
* TRAF3 (100926344): TNF receptor-associated factor 3 isoform X1 [K03174]
* CDKN1A (100926666): cyclin-dependent kinase inhibitor 1 [K06625]
* IKBKG (100926701): NF-kappa-B essential modulator isoform X3 [K07210]
* RXRA (100926708): retinoic acid receptor RXR-alpha isoform X3 [K08524]
* PTGS2 (100926756): prostaglandin G/H synthase 2 [K11987; EC 1.14.99.1]
* TRAF5 (100926831): TNF receptor-associated factor 5 isoform X2 [K09849]
* PIK3R2 (100926892): phosphatidylinositol 3-kinase regulatory subunit beta [K02649]
* GADD45G (100926902): growth arrest and DNA damage-inducible protein GADD45 gamma [K04402]
* PTEN (100927199): phosphatidylinositol 3,4,5-trisphosphate 3-phosphatase and dual-specificity protein phosphatase PTEN [K01110; EC 3.1.3.16, 3.1.3.48, 3.1.3.67]
* FN1 (100927509): fibronectin isoform X4 [K05717]
* NOS2 (100927789): nitric oxide synthase, inducible [K13241; EC 1.14.13.39]
* CDKN1B (100928055): cyclin-dependent kinase inhibitor 1B isoform X1 [K06624]
* XIAP (100928240): E3 ubiquitin-protein ligase XIAP [K04725; EC 2.3.2.27]
* ZBTB17 (100928371): zinc finger and BTB domain-containing protein 17 isoform X1 [K10500]
* ITGA3 (100928379): integrin alpha-3 isoform X1 [K06482]
* RARB (100928834): retinoic acid receptor beta isoform X1 [K08528]
* IKBKB (100928932): inhibitor of nuclear factor kappa-B kinase subunit beta isoform X1 [K07209; EC 2.7.11.10]
* ITGAV (100929053): integrin alpha-V [K06487]
* LAMB1 (100929086): laminin subunit beta-1 [K05636]
* ITGA6 (100929219): integrin alpha-6 isoform X1 [K06485]
* PIK3CB (100929811): phosphatidylinositol 4,5-bisphosphate 3-kinase catalytic subunit beta isoform [K00922; EC 2.7.1.153]
* LAMB4 (100930114): laminin subunit beta-4 isoform X1 [K06245]
* 100931469: laminin subunit beta-2 [K06243]
* CASP9 (100931481): caspase-9 [K04399; EC 3.4.22.62]
* COL4A5 (100931618): collagen alpha-5(IV) chain [K06237]
* RXRG (100932014): retinoic acid receptor RXR-gamma isoform X1 [K08526]
* ITGA2B (100932021): integrin alpha-IIb [K06476]
* TRAF1 (100932053): TNF receptor-associated factor 1 [K03172]
* PIK3CA (100932099): phosphatidylinositol 4,5-bisphosphate 3-kinase catalytic subunit alpha isoform [K00922; EC 2.7.1.153]
* RELA (100932473): transcription factor p65 [K04735]
* APAF1 (100932636): apoptotic protease-activating factor 1 isoform X1 [K02084]
* TRAF4 (100932711): TNF receptor-associated factor 4 [K09848]
* CDK4 (100932899): cyclin-dependent kinase 4 [K02089; EC 2.7.11.22]
* PTK2 (100933019): focal adhesion kinase 1 isoform X6 [K05725; EC 2.7.10.2]
* 100933131: baculoviral IAP repeat-containing protein 3 isoform X1 [K16060]
* LAMA3 (100934145): laminin subunit alpha-3 isoform X1 [K06240]
* BCL2 (100934666): apoptosis regulator Bcl-2 [K02161]
* E2F3 (100934669): transcription factor E2F3 isoform X1 [K06620]
* TRAF2 (100934749): TNF receptor-associated factor 2 isoform X1 [K03173; EC 2.3.2.27]
* LAMC3 (100935179): laminin subunit gamma-3 isoform X1 [K06247]
* PIK3R3 (100935230): phosphatidylinositol 3-kinase regulatory subunit gamma isoform X1 [K02649]
* ITGA2 (105749727): integrin alpha-2 [K06481]
* PIK3CD (105749979): phosphatidylinositol 4,5-bisphosphate 3-kinase catalytic subunit delta isoform [K00922; EC 2.7.1.153]
* 111719421: laminin subunit beta-2-like [K06243]
* 111721251: cytochrome c [K08738]
* E2F1 (116421696): transcription factor E2F1 isoform X1 [K17454]
* GADD45A (116423727): growth arrest and DNA damage-inducible protein GADD45 alpha [K04402]

## Compounds on the reference map, across all species
Retinoate; Phosphatidylinositol-3,4,5-trisphosphate; 9-cis-Retinoic acid

Name of this pathway: Small cell lung cancer - Sarcophilus harrisii (Tasmanian devil)
KEGG pathway shr05222
Class: Human Diseases > Cancer: specific types

Lung cancer is a leading cause of cancer death among men and women in industrialized countries. Small cell lung carcinoma (SCLC) is a highly aggressive neoplasm, which accounts for approximately 25% of all lung cancer cases. Molecular mechanisms altered in SCLC include induced expression of oncogene, MYC, and loss of tumorsuppressor genes, such as p53, PTEN, RB, and FHIT. The overexpression of MYC proteins in SCLC is largely a result of gene amplification. Such overexpression leads to more rapid proliferation and loss of terminal differentiation. Mutation or deletion of p53 or PTEN can lead to more rapid proliferation and reduced apoptosis. The retinoblastoma gene RB1 encodes a nuclear phosphoprotein that helps to regulate cell-cycle progression. The fragile histidine triad gene FHIT encodes the enzyme diadenosine triphosphate hydrolase, which is thought to have an indirect role in proapoptosis and cell-cycle control.

## Diseases
* Small cell lung cancer (H00013)

## Related pathways
* Cell cycle; p53 signaling pathway; PI3K-Akt signaling pathway; Apoptosis; Focal adhesion; ECM-receptor interaction
